EMBL GEMs Duodenibacillus massiliensis Marseille P2968, a genome-scale metabolic model of Duodenibacillus massiliensis Marseille P2968: subsystems with one or two reactions
The model file names no subsystems; reactions are grouped by the subsystem or pathway that their identifiers have in BiGG, VMH, KEGG or MetaCyc, so a group may be only a fragment of its pathway.

Central Metabolism
- H+ + Nicotinamide adenine dinucleotide - reduced + 3-Hydroxypropanal ⇌ Nicotinamide adenine dinucleotide + 1,3-Propanediol in the cytosol. 1,3-propanediol dehydrogenase (EC 1.1.1.202), no gene assigned.
- Flavin adenine dinucleotide oxidized + Glycerol 3-phosphate → Dihydroxyacetone phosphate + Flavin adenine dinucleotide reduced in the cytosol. Glycerol-3-phosphate dehydrogenase (FAD) (EC 1.1.99.5), encoded by WP_074008882.1.

Tyrosine metabolism
- H2O + Nicotinamide adenine dinucleotide + 2-Hydroxy-5-carboxymethylmuconate-Semialdehyde → 2 H+ + Nicotinamide adenine dinucleotide - reduced + 5-Carboxymethyl-2-hydroxymuconate in the cytosol. 4 carboxy 2 hydroxymuconate 6 semialdehyde dehydrogenase (EC 1.2.1.60), no gene assigned.
- 2-Hydroxyhepta-2-4-dienedioate ⇌ 2-Oxohept-3-ene-1,7-dioate in the cytosol. 2-hydroxyhepta-2,4-diene-1,7-dioate isomerase, encoded by WP_074008962.1.

Aminosugars metabolism
- N-Acetyl-D-glucosamine 6-phosphate ⇌ N-Acetyl-D-glucosamine 1-phosphate in the cytosol. Phosphoacetylglucosamine mutase (EC 5.4.2.3), no gene assigned.

Nucleotides and nucleic acids
- ATP + Deoxycytidine → ADP + DCMP + H+ in the cytosol. Deoxycytidine kinase (EC 2.7.1.145, 2.7.1.213, 2.7.1.74), no gene assigned.

Purine synthesis
- Adenosine + GTP → AMP + GDP + H+ in the cytosol. Adenosine kinase, encoded by WP_084765580.1.
- Adenosine + DGTP → AMP + DGDP + H+ in the cytosol. Adenosine kinase, encoded by WP_084765580.1.

Purine metabolism (De novo)
- 5-amino-1-(5-phospho-D-ribosyl)imidazole + ATP + CO2 + H2O → 5-amino-1-(5-phospho-D-ribosyl)imidazole-4-carboxylate + ADP + 2 H+ + Phosphate in the cytosol. Phosphoribosylaminoimidazole carboxylase  ATP dependent, encoded by WP_074009770.1 and WP_074009771.1.

Ubiquinone Biosynthesis
- 2-Demethylmenaquinone 8 + S-Adenosyl-L-methionine + H+ → S-Adenosyl-L-homocysteine + Menaquinol 8 in the cytosol. S-adenosylmethione:2-demthylmenaquinone methyltransferase (menaquinone 8), encoded by WP_074009453.1.

Sulfur metabolism
- Adenosine 5'-phosphosulfate + Reduced thioredoxin → AMP + 2 H+ + Sulfite + Oxidized thioredoxin in the cytosol. Adenosine 5'-phosphosulfate reductase; (EC 1.8.4.10), no gene assigned.

ATP-driven transport
- ATP [cytosol] + H2O [cytosol] + L-Arginine [extracellular space] → ADP [cytosol] + L-Arginine [cytosol] + H+ [cytosol] + Phosphate [cytosol]. L-arginine transport via ABC system (EC 3.6.3.21), encoded by NXF97_RS07015 [WP_022372527_1] and WP_074008887.1 and WP_074008888.1.

Aromatic Compound degradation
- Coenzyme A + 4 H+ + O-Succinylbenzoyl-CoA ⇌ Succinyl-CoA + Benzoyl-CoA in the cytosol. Benzoylsuccinyl-CoA thiolase, no gene assigned.
- 4 H+ + Succinyl-CoA + Benzoate ⇌ Succinate + Benzoyl-CoA in the cytosol. Succinyl:benzoate CoA transferase, no gene assigned.

Alternate Carbon and Nitrogen source, Amines and Polyamines Metabolism
- H2O + Choline sulfate → Choline + H+ + Sulfate in the cytosol. CHOLINE-SULFATASE-RXN (EC 3.1.6.6), encoded by WP_084765687.1.

Nucleotide Metabolism
- ATP + Ammonium + UTP → ADP + CTP + 2 H+ + Phosphate in the cytosol. CTP synthase  NH3 (EC 6.3.4.2), encoded by WP_022373066.1.
- H+ + H2O + 5-Methylcytosine ⇌ Ammonium + Thymine in the cytosol. 5-Methylcytosine aminohydrolase (EC 3.5.4.1), encoded by WP_074009228.1.

UTP/CTP de novo Synthesis
- (S)-Dihydroorotate + Menaquinone 6 ⇌ Orotate + Menaquinol 6 in the cytosol. DHORD3 (EC 1.3.3.1), no gene assigned.

Riboflavin metabolism
- GTP + 3 H2O → Formate + 2 H+ + Diphosphate + 2 5 Diamino 6 hydroxy 4 5 phosphoribosylamino pyrimidine in the cytosol. GTP cyclohydrolase II, no gene assigned.
- H+ + H2O + 2 5 Diamino 6 hydroxy 4 5 phosphoribosylamino pyrimidine → 5-Amino-6-(5'-phosphoribosylamino)uracil + Ammonium in the cytosol. Diaminohydroxyphosphoribosylaminopyrimidine deaminase, encoded by ribD [WP_074009711_1].

Fatty Acid Degradation
- ATP + Coenzyme A + Tetradecanoate (n-C14:0) → AMP + Diphosphate + Tetradecanoyl-CoA (n-C14:0CoA) in the cytosol. Fatty acid  CoA ligase  tetradecanoate, encoded by WP_084765749.1.

Fatty acid synthesis
- 3 H+ + Malonyl-[acyl-carrier protein] + 2 Nicotinamide adenine dinucleotide phosphate - reduced + Octadecanoyl-ACP (n-C18:0ACP) → Acyl carrier protein + CO2 + H2O + 2 Nicotinamide adenine dinucleotide phosphate + Eicosanoyl-ACP (n-C20:0) in the cytosol. Fatty acid biosynthesis (n-C20:0), no gene assigned.

Phosphate and sulfur
- O2 + Ethanesulfonate + Flavin mononucleotide reduced → Acetaldehyde + FMN + H+ + H2O + Sulfite in the cytosol. FMN dependent monooxygenase  ethanesulfonate, no gene assigned.

Membrane bioenergetics
- FMN + H+ + Nicotinamide adenine dinucleotide phosphate - reduced → Nicotinamide adenine dinucleotide phosphate + Flavin mononucleotide reduced in the cytosol. FMN reductase  NADPH dependent, encoded by WP_074009113.1.

TCA cycle
- Fumarate + Menaquinol 6 → Succinate + Menaquinone 6 in the cytosol. FRD5 (EC 1.3.99.1), encoded by NXF97_RS02460 [WP_022373942_1] and NXF97_RS02455 [WP_022373943_1] and NXF97_RS04600 [WP_074009753_1].

Putative Transporters
- 4-Aminobutanoate [cytosol] + L-Glutamate [extracellular space] ⇌ L-Glutamate [cytosol] + 4-Aminobutanoate [extracellular space]. 4-aminobutyrate/glutamate antiport, no gene assigned.

Glycerolipid metabolism
- Glycerol → H2O + 3-Hydroxypropanal in the cytosol. Glycerol dehydratase (EC 4.2.1.30), no gene assigned.

Glyoxylate and dicarboxylate metabolism
- Glycolate + O2 → Glyoxylate + Hydrogen peroxide in the cytosol. Glycolate oxidase (EC 1.1.3.15), encoded by WP_074008525.1.

Butanoate metabolism
- CO2 + H2O ⇌ H+ + Bicarbonate in the cytosol. HCO3 equilibration reaction (EC 4.2.1.1), encoded by WP_074010040.1 (can also be spontaneous).

Amino acids and related molecules
- L-Glutamate + 3-(Imidazol-4-yl)-2-oxopropyl phosphate → 2-Oxoglutarate + H+ + L-Histidinol phosphate in the cytosol. Histidinol phosphate transaminase (EC 2.6.1.9), encoded by WP_074009134.1.
- N2-Acetyl-L-ornithine + L-Glutamate ⇌ N-Acetyl-L-glutamate + L Ornithine in the cytosol. Ornithine transacetylase (EC 2.3.1.35), no gene assigned.

Pyruvate metabolism
- L-Lactate ⇌ D-Lactate in the cytosol. Lactate racemase (EC 5.1.2.1), encoded by WP_022372693.1.
- Acetate + Succinyl-CoA ⇌ Acetyl-CoA + Succinate in the cytosol. Succinyl-CoA:acetate CoA transferase (EC 2.8.3.18), no gene assigned.

Polyprenyl Metabolism
- 2-C-methyl-D-erythritol 2,4-cyclodiphosphate + H+ → 1-hydroxy-2-methyl-2-(E)-butenyl 4-diphosphate + H2O in the cytosol. 2C-methyl-D-erythritol 2,4 cyclodiphosphate dehydratase, encoded by WP_074009040.1.

Terpenoid backbone biosynthesis
- 2-C-methyl-D-erythritol 2,4-cyclodiphosphate + Nicotinamide adenine dinucleotide phosphate - reduced → 1-hydroxy-2-methyl-2-(E)-butenyl 4-diphosphate + H2O + Nicotinamide adenine dinucleotide phosphate in the cytosol. 2C-methyl-D-erythritol 2,4 cyclodiphosphate dehydratase, encoded by WP_074009040.1.

Wood Ljungadhl Pathway
- H+ + 5,10-Methylenetetrahydrofolate + 2 Nicotinamide adenine dinucleotide - reduced + Ferredoxin (oxidized form 4:2) ⇌ 5-Methyltetrahydrofolate + 2 Nicotinamide adenine dinucleotide + Ferredoxin (reduced form 4:2) in the cytosol. 5,10-methylenetetrahydrofolate reductase (Ferredoxin) Electron bifurcating, no gene assigned.

Respiratory chain
- H+ + Nicotinamide adenine dinucleotide phosphate - reduced + Menaquinone 6 → Nicotinamide adenine dinucleotide phosphate + Menaquinol 6 in the cytosol. NADPHQR, encoded by WP_074009966.1.

Other
- H+ + Ammonia ⇌ Ammonium in the cytosol. Ammomnium proton dissociation, spontaneous (no gene).

Biomass and maintenance functions
- ATP + H2O → ADP + H+ + Phosphate in the cytosol. Nucleoside-triphosphatase (ATP) (EC 3.6.4.9), encoded by WP_074009271.1 or WP_074009385.1 or WP_084765692.1.
- ATP + H2O → ADP + H+ + Phosphate in the cytosol. ATP maintenance requirement (EC 3.6.1.15, 3.6.1.3, 3.6.1.5), spontaneous (no gene).

Amino Acid Metabolism
- N2-Acetyl-L-ornithine + L-Glutamate ⇌ N-Acetyl-L-glutamate + Ornithine in the cytosol. Ornithine transacetylase (EC 2.3.1.35), encoded by WP_074009178.1 or argJ [WP_074009810_1].

Folate biosynthesis
- Chorismate + Ammonium → 4-amino-4-deoxychorismate + H2O in the cytosol. PABB (EC 2.6.1.85), no gene assigned.

Respiration
- ATP + Diphosphate → ADP + Inorganic triphosphate in the cytosol. Polyphosphate kinase, encoded by WP_074008604.1 or WP_074009410.1.
- ATP + Phosphate → ADP + Diphosphate in the cytosol. Polyphosphate kinase, encoded by WP_074009410.1.

Pentose and glucuronate interconversions
- ATP + D-Ribulose → ADP + H+ + D-Ribulose 5-phosphate in the cytosol. RBK Dr (EC 2.7.1.16, 2.7.1.47), no gene assigned.

Secondary transporters
- H+ [extracellular space] + D-Sorbitol [extracellular space] → H+ [cytosol] + D-Sorbitol [cytosol]. D sorbitol transport in via proton symport, no gene assigned.

Glycine, serine and threonine metabolism
- L-Serine → H+ + Pyruvate + Ammonia in the cytosol. SER AL (EC 4.3.1.19), encoded by ilvA [WP_022372723_1].

Alanine, aspartate and glutamate metabolism
- Pyruvate + L-Serine ⇌ L-Alanine + Hydroxypyruvate in the cytosol. Serine-pyruvate aminotransferase (EC 2.6.1.51), no gene assigned.

SUCC transport
- ATP [cytosol] + H2O [cytosol] + Succinate [extracellular space] → ADP [cytosol] + H+ [cytosol] + Phosphate [cytosol] + Succinate [cytosol]. Succinate transport via ABC system, encoded by WP_074008785.1.

FUM transport
- Succinate [cytosol] + Fumarate [extracellular space] ⇌ Fumarate [cytosol] + Succinate [extracellular space]. Succinate:fumarate antiporter, encoded by WP_022373651.1 or WP_074009681.1 or WP_074010017.1.

Cofactor and Prosthetic Group Metabolism
- Hydrogen peroxide + Reduced thioredoxin → 2 H2O + Oxidized thioredoxin in the cytosol. Hydrogen peroxide reductase (thioredoxin) (EC 1.11.1.16), encoded by (WP_022373603.1 and WP_022373936.1) or (WP_022373936.1 and trxA [WP_022374026_1]).

Thiamine metabolism
- H2O + Thiamin → 4-Amino-5-hydroxymethyl-2-methylpyrimidine + 4-Methyl-5-(2-hydroxyethyl)-thiazole + H+ in the cytosol. Thiaminase (EC 3.5.99.2), encoded by WP_074010065.1.

Tryptophan metabolism
- 2-Oxoglutarate + L-Tryptophan ⇌ L-Glutamate + Indolepyruvate in the cytosol. Tryptophan transaminase (EC 2.6.1.27), encoded by NXF97_RS08025 [WP_022373289_1] or WP_074009895.1.